Organism: Bacteroides pyogenes. Proteins placed by automatic annotation (unreviewed entries).

Sub-pathway: 1,4-dihydroxy-2-naphthoate from chorismate
Step 2 of 7: 2-succinyl-5-enolpyruvyl-6-hydroxy-3-cyclohexene-1-carboxylic-acid synthase (EC 2.2.1.9). Genes: menD (FNJ60_02180, A0A5D3ESR2)
  isochorismate + 2-oxoglutarate + H(+) = 5-enolpyruvoyl-6-hydroxy-2-succinyl-cyclohex-3-ene-1-carboxylate + CO2 [RHEA:25593]
Step 6 of 7: 1,4-dihydroxy-2-naphthoyl-CoA synthase (EC 4.1.3.36). Genes: menB (FNJ60_02185, A0A5D3EI99)
  2-succinylbenzoyl-CoA + H(+) = 1,4-dihydroxy-2-naphthoyl-CoA + H2O [RHEA:26562]

Pathway: 1,4-dihydroxy-2-naphthoate biosynthesis (quinol/quinone metabolism) in Bacteroides pyogenes.
